L-lysine biosynthesis via DAP pathway in Nitrosococcus halophilus Nc 4

Class: Amino-acid biosynthesis. Proteins placed by automatic annotation (unreviewed entries).

Sub-pathway: (S)-tetrahydrodipicolinate from L-aspartate
Step 1 of 4: aspartate kinase (EC 2.7.2.4). Genes: Nhal_1121 (D5BZJ7)
  L-aspartate + ATP = 4-phospho-L-aspartate + ADP [RHEA:23776]
Step 2 of 4: aspartate-semialdehyde dehydrogenase (EC 1.2.1.11). Genes: asd (Nhal_1963, D5C3U9)
  L-aspartate 4-semialdehyde + phosphate + NADP(+) = 4-phospho-L-aspartate + NADPH + H(+) [RHEA:24284]
Step 3 of 4: 4-hydroxy-tetrahydrodipicolinate synthase (EC 4.3.3.7). Genes: dapA (Nhal_0651, D5BWV0)
  L-aspartate 4-semialdehyde + pyruvate = (2S,4S)-4-hydroxy-2,3,4,5-tetrahydrodipicolinate + H2O + H(+) [RHEA:34171]
Step 4 of 4: 4-hydroxy-tetrahydrodipicolinate reductase (EC 1.17.1.8). Genes: dapB (Nhal_3451, D5C1C6)
  (S)-2,3,4,5-tetrahydrodipicolinate + NADP(+) + H2O = (2S,4S)-4-hydroxy-2,3,4,5-tetrahydrodipicolinate + NADPH + H(+) [RHEA:35331]
  (S)-2,3,4,5-tetrahydrodipicolinate + NAD(+) + H2O = (2S,4S)-4-hydroxy-2,3,4,5-tetrahydrodipicolinate + NADH + H(+) [RHEA:35323]

Sub-pathway: LL-2,6-diaminopimelate from (S)-tetrahydrodipicolinate (succinylase route)
Step 1 of 3: 2,3,4,5-tetrahydropyridine-2,6-dicarboxylate N-succinyltransferase (EC 2.3.1.117). Genes: dapD (Nhal_2767, D5BXS3)
  (S)-2,3,4,5-tetrahydrodipicolinate + succinyl-CoA + H2O = (S)-2-succinylamino-6-oxoheptanedioate + CoA [RHEA:17325]
Step 3 of 3: succinyl-diaminopimelate desuccinylase (EC 3.5.1.18). Genes: dapE (Nhal_2766, D5BXS2), Nhal_3494 (D5C1G6)
  N-succinyl-(2S,6S)-2,6-diaminopimelate + H2O = (2S,6S)-2,6-diaminopimelate + succinate [RHEA:22608]

Sub-pathway: DL-2,6-diaminopimelate from LL-2,6-diaminopimelate
Step 1 of 1: diaminopimelate epimerase (EC 5.1.1.7). Genes: dapF (Nhal_3843, D5C3E8)
  (2S,6S)-2,6-diaminopimelate = meso-2,6-diaminopimelate [RHEA:15393]

Sub-pathway: L-lysine from DL-2,6-diaminopimelate
Step 1 of 1: diaminopimelate decarboxylase (EC 4.1.1.20). Genes: lysA (Nhal_3845, D5C3F0)
  meso-2,6-diaminopimelate + H(+) = L-lysine + CO2 [RHEA:15101]
